# Vesicle trafficking > ER export trafficking > Coat protein II (COPII) coatomer machinery

Organism: Arabidopsis thaliana
Source: MapMan bin assignment (PLAZA 5.0)

Vesicle trafficking > ER export trafficking > Coat protein II (COPII) coatomer machinery > coat protein complex (12):
AT1G05520, AT1G18830, AT2G21630, AT2G30050, AT3G01340, AT3G23660, AT3G63460, AT4G14160, AT4G32640, AT5G43670, CEF, ERMO2

Vesicle trafficking > ER export trafficking > Coat protein II (COPII) coatomer machinery > coat protein recruiting (10):
- AT1G02620 (Ras-related small GTP-binding family protein)
- AT3G62560 (Ras-related small GTP-binding family protein)
- AT5G47480 (RGPR-like protein)
- AT5G47490 (RGPR-like protein)
- AT5G50550 (Transducin/WD40 repeat-like superfamily protein)
- AT5G50650 (Transducin/WD40 repeat-like superfamily protein)
- SAR1B (secretion-associated RAS 1B)
- SAR2 (secretion-associated RAS super family 2)
- SARA1A (secretion-associated RAS super family 1)
- STL2P (SEC12P-like 2 protein)

Identifier: 22.1.1
Parent bin: Vesicle trafficking > ER export trafficking
Child terms with annotated genes: Vesicle trafficking > ER export trafficking > Coat protein II (COPII) coatomer machinery > coat protein complex (12); Vesicle trafficking > ER export trafficking > Coat protein II (COPII) coatomer machinery > coat protein recruiting (10)
